Lipoprotein biosynthesis (N-acyl transfer) in Intrasporangium calvum DSM 43043

Class: Protein modification. Proteins placed by automatic annotation (unreviewed entries).

Member: apolipoprotein N-acyltransferase (EC 2.3.1.269). Genes: lnt (Intca_1794, E6SAN3)
  N-terminal S-1,2-diacyl-sn-glyceryl-L-cysteinyl-[lipoprotein] + a glycerophospholipid = N-acyl-S-1,2-diacyl-sn-glyceryl-L-cysteinyl-[lipoprotein] + a 2-acyl-sn-glycero-3-phospholipid + H(+) [RHEA:48228]
